MapMan bin: RNA biosynthesis > RNA polymerase II-dependent transcription > pre-initiation complex > TFIId basal transcription regulation complex > TAF12 component
Species: Arabidopsis thaliana
Database: MapMan bin assignment (Mercator4 X4, Ensembl Plants 39)
Identifier: 15.3.2.3.12
Parent bin: RNA biosynthesis > RNA polymerase II-dependent transcription > pre-initiation complex > TFIId basal transcription regulation complex

Genes assigned to this bin (2):
- EER4 (Transcription initiation factor TFIID subunit A)
- TAF12 (TBP-associated factor 12)
